A KEGG organism pathway
Organism: Kwoniella newhampshirensis (Eukaryotes > Fungi > Basidiomycetes > Tremellomycetes)
Projected from a reference pathway through KEGG orthologs, so not all of it need apply to this organism.

## Reaction sequence 1 (genes listed for only part of it)
(1) Dolichyl phosphate => N-Acetyl-D-glucosaminyldiphosphodolichol. UDP-N-acetyl-alpha-D-glucosamine + Dolichyl phosphate <=> UMP + N-Acetyl-D-glucosaminyldiphosphodolichol (R05969, EC 2.7.8.15). Catalysed by UDP-N-acetylglucosamine--dolichyl-phosphate N-acetylglucosaminephosphotransferase: IAR55_006260 (92183518).
(2) N-Acetyl-D-glucosaminyldiphosphodolichol => N,N'-Chitobiosyldiphosphodolichol. UDP-N-acetyl-D-glucosamine + N-Acetyl-D-glucosaminyldiphosphodolichol <=> UDP + N,N'-Chitobiosyldiphosphodolichol (R05970, EC 2.4.1.141). Catalysed by beta-1,4-N-acetylglucosaminyltransferase: IAR55_000078 (92177338); beta-1,4-N-acetylglucosaminyltransferase: IAR55_003756 (92181014).
(3) N,N'-Chitobiosyldiphosphodolichol => (GlcNAc)2 (Man)1 (PP-Dol)1. GDP-D-mannose + N,N'-Chitobiosyldiphosphodolichol <=> GDP + G00003 (R05972, EC 2.4.1.142). Catalysed by beta-1,4-mannosyltransferase: IAR55_003680 (92180938).
(4) (GlcNAc)2 (Man)1 (PP-Dol)1 => (GlcNAc)2 (Man)2 (PP-Dol)1. GDP-D-mannose + G00003 <=> GDP + G00004 (R05973, EC 2.4.1.132). Catalysed by alpha-1,3/alpha-1,6-mannosyltransferase: IAR55_005919 (92183177).
(5) (GlcNAc)2 (Man)2 (PP-Dol)1 => (GlcNAc)2 (Man)3 (PP-Dol)1. GDP-D-mannose + G00004 <=> GDP + G00005 (R06238, EC 2.4.1.257). Catalysed by alpha-1,3/alpha-1,6-mannosyltransferase: IAR55_005919.
(6) (GlcNAc)2 (Man)3 (PP-Dol)1 => (GlcNAc)2 (Man)4 (PP-Dol)1. G00005 + GDP-D-mannose <=> G10526 + GDP (R06127, EC 2.4.1.131). Catalysed by alpha-1,2-mannosyltransferase: IAR55_005217 (92182475).
(7) (GlcNAc)2 (Man)4 (PP-Dol)1 => (GlcNAc)2 (Man)5 (PP-Dol)1. G10526 + GDP-D-mannose <=> G00006 + GDP (R06128, EC 2.4.1.131). Catalysed by alpha-1,2-mannosyltransferase: IAR55_005217.
(8) (GlcNAc)2 (Man)5 (PP-Dol)1 => (GlcNAc)2 (Man)6 (PP-Dol)1. Dolichyl phosphate D-mannose + G00006 <=> Dolichyl phosphate + G10595 (R06258, EC 2.4.1.258). Catalysed by alpha-1,3-mannosyltransferase: IAR55_001837 (92179096).
(9) (GlcNAc)2 (Man)6 (PP-Dol)1 => (GlcNAc)2 (Man)7 (PP-Dol)1. Dolichyl phosphate D-mannose + G10595 <=> Dolichyl phosphate + G10596 (R06259, EC 2.4.1.259). Catalysed by alpha-1,2-mannosyltransferase: IAR55_006962 (92184220).
(10) (GlcNAc)2 (Man)7 (PP-Dol)1 => (GlcNAc)2 (Man)8 (PP-Dol)1. Dolichyl phosphate D-mannose + G10596 <=> Dolichyl phosphate + G10597 (R06260, EC 2.4.1.260). Catalysed by alpha-1,6-mannosyltransferase: IAR55_001085 (92178344).
(11) (GlcNAc)2 (Man)8 (PP-Dol)1 => (GlcNAc)2 (Man)9 (PP-Dol)1. Dolichyl phosphate D-mannose + G10597 <=> Dolichyl phosphate + G00007 (R06261, EC 2.4.1.261). Catalysed by alpha-1,2-mannosyltransferase: IAR55_006962.
(12) From the substrate of step 1: Dolichyl phosphate => Dolichyl beta-D-glucosyl phosphate. Reaction R01005. No gene is listed for this step.
(13) Dolichyl beta-D-glucosyl phosphate + (GlcNAc)2 (Man)9 (PP-Dol)1 => (Glc)1 (GlcNAc)2 (Man)9 (PP-Dol)1. Reaction R06262. No gene is listed for this step.
(14) (Glc)1 (GlcNAc)2 (Man)9 (PP-Dol)1 => (Glc)2 (GlcNAc)2 (Man)9 (PP-Dol)1. Reaction R06263. No gene is listed for this step.
(15) (Glc)2 (GlcNAc)2 (Man)9 (PP-Dol)1 => (Glc)3 (GlcNAc)2 (Man)9 (PP-Dol)1. Reaction R06264. No gene is listed for this step.

## Reaction sequence 2 (genes listed for only part of it)
(1) (Glc)3 (GlcNAc)2 (Man)9 (Asn)1 => (Glc)2 (GlcNAc)2 (Man)9 (Asn)1. Reaction R05979. No gene is listed for this step.
(2) (Glc)2 (GlcNAc)2 (Man)9 (Asn)1 => (Glc)1 (GlcNAc)2 (Man)9 (Asn)1. H2O + G00171 <=> D-Glucose + G00010 (R05980, EC 3.2.1.207). Catalysed by mannosyl-oligosaccharide alpha-1,3-glucosidase: IAR55_000130 (92177390).
(3) (Glc)1 (GlcNAc)2 (Man)9 (Asn)1 => (GlcNAc)2 (Man)9 (Asn)1. H2O + G00010 <=> D-Glucose + G00011 (R05981, EC 3.2.1.207). Catalysed by mannosyl-oligosaccharide alpha-1,3-glucosidase: IAR55_000130.
(4) (GlcNAc)2 (Man)9 (Asn)1 => (GlcNAc)2 (Man)8 (Asn)1. H2O + G00011 <=> D-Mannose + G10694 (R06722, EC 3.2.1.209). Catalysed by endoplasmic reticulum Man9GlcNAc2 1,2-alpha-mannosidase: IAR55_003643 (92180901).
(5) (GlcNAc)2 (Man)8 (Asn)1 => (GlcNAc)2 (Man)5 (Asn)1. G10694 + 3 H2O <=> G00012 + 3 D-Mannose (R12479, EC 3.2.1.113). Catalysed by mannosyl-oligosaccharide alpha-1,2-mannosidase: IAR55_000046 (92177306).

## Further reactions
* (Glc)3 (GlcNAc)2 (Man)9 (PP-Dol)1 + Protein asparagine => Dolichyl diphosphate + (Glc)3 (GlcNAc)2 (Man)9 (Asn)1. Protein asparagine + G00008 <=> Dolichyl diphosphate + G00009 (R05976, EC 2.4.99.18). Catalysed by dolichyl-diphosphooligosaccharide---protein glycosyltransferase: IAR55_004098 (92181356); dolichyl-diphosphooligosaccharide---protein glycosyltransferase subunit 1 (ribophorin I): IAR55_005308 (92182566); dolichyl-diphosphooligosaccharide---protein glycosyltransferase subunit 2 (ribophorin II): IAR55_001012 (92178271); dolichyl-diphosphooligosaccharide---protein glycosyltransferase subunit DAD1/OST2: IAR55_006596 (92183854); dolichyl-diphosphooligosaccharide---protein glycosyltransferase subunit 3/6: IAR55_000091 (92177351); dolichyl-diphosphooligosaccharide---protein glycosyltransferase subunit DDOST/WBP1: IAR55_002567 (92179825).
* GDP-mannose + Dolichyl phosphate => Dolichyl phosphate D-mannose. GDP-mannose + Dolichyl phosphate <=> GDP + Dolichyl phosphate D-mannose (R01009, EC 2.4.1.83). Catalysed by dolichol-phosphate mannosyltransferase: IAR55_000401 (92177661); dolichol phosphate-mannose biosynthesis regulatory protein: IAR55_005248 (92182506).
* Dolichyl diphosphate => Dolichyl phosphate. Dolichyl diphosphate + H2O <=> Dolichyl phosphate + Orthophosphate (R01004, EC 3.6.1.43). Catalysed by dolichyldiphosphatase: IAR55_000804 (92178063).

## Interactions and regulation (reference wiring, genes placed by orthology)
* Key: -> activation, -| inhibition, => induced expression, =| repressed expression, --- binding, -+- dissociation, ..> indirect effect, -/- lost interaction, ... state change.
* IAR55_003643 is linked to IAR55_000046 (relation type not given)

Name of this pathway: N-Glycan biosynthesis - Kwoniella newhampshirensis
KEGG pathway kne00510
Class: Metabolism > Glycan biosynthesis and metabolism

## Modules complete in this genome
* N-glycosylation by oligosaccharyltransferase (M00072)
